# Coenzyme metabolism > tetrahydrofolate metabolism > dihydrofolate reductase

Organism: Tripterygium wilfordii
Source: MapMan bin assignment (PLAZA 5.0)

Genes assigned to this bin (2):
- TWI31G0187
- TWI79G0568

Identifier: 7.5.5
Parent bin: Coenzyme metabolism > tetrahydrofolate metabolism
